One subsystem of AGORA2 Bacteroides fragilis ERR1204056, a genome-scale metabolic model of Bacteroides fragilis ERR1204056, version 2.01: 13 reactions and 10 genes.

- D-Erythrose 4-phosphate + H2O + Phosphoenolpyruvate → 2-Dehydro-3-deoxy-D-arabino-heptonate 7-phosphate + phosphate in the cytosol. 3-deoxy-D-arabino-heptulosonate 7-phosphate synthetase (EC 4.1.2.15), encoded by unknown genes and ERR1204056.contigs.RAST.CDS.251. MetaNetX MNXR1486.
- 2-Dehydro-3-deoxy-D-arabino-heptonate 7-phosphate → 3-Dehydroquinate + phosphate in the cytosol. 3-dehydroquinate synthase (EC 4.2.3.4), encoded by ERR1204056.contigs.RAST.CDS.4457. MetaNetX MNXR1594.
- 3-Dehydroquinate → 3-Dehydroshikimate + H2O in the cytosol. 3-dehydroquinate dehydratase, irreversible (EC 4.2.1.10), encoded by ERR1204056.contigs.RAST.CDS.640. MetaNetX MNXR55233.
- 3-Dehydroshikimate + H+ + NADPH ⇌ NADP+ + Shikimate in the cytosol. shikimate dehydrogenase (EC 1.1.1.25), encoded by ERR1204056.contigs.RAST.CDS.366. MetaNetX MNXR55917.
- ATP + Shikimate → ADP + H+ + Shikimate 5-phosphate in the cytosol. shikimate kinase (EC 2.7.1.71), encoded by ERR1204056.contigs.RAST.CDS.1003. MetaNetX MNXR4842.
- Phosphoenolpyruvate + Shikimate 5-phosphate ⇌ 5-O-(1-Carboxyvinyl)-3-phosphoshikimate + phosphate in the cytosol. 3-phosphoshikimate 1-carboxyvinyltransferase (EC 2.5.1.19), encoded by ERR1204056.contigs.RAST.CDS.4445. MetaNetX MNXR4464.
- 5-O-(1-Carboxyvinyl)-3-phosphoshikimate → chorismate + phosphate in the cytosol. chorismate synthase (EC 4.2.3.5), encoded by ERR1204056.contigs.RAST.CDS.4015. MetaNetX MNXR1160.
- chorismate → Prephenate in the cytosol. chorismate mutase (EC 5.4.99.5), no gene assigned. MetaNetX MNXR1159.
- L-Arogenate + Oxaloacetate ⇌ L-aspartate + Prephenate in the cytosol. L-arogenate:2-oxoglutarate aminotransferase (EC 2.6.1.57), encoded by ERR1204056.contigs.RAST.CDS.250. MetaNetX MNXR8691.
- H+ + Prephenate → CO2 + H2O + keto-phenylpyruvate in the cytosol. prephenate dehydratase (EC 4.2.1.51), encoded by ERR1204056.contigs.RAST.CDS.249. MetaNetX MNXR4404.
- CoA + Oxidized ferredoxin + H+ + keto-phenylpyruvate ⇌ CO2 + Reduced ferredoxin + phenylacetyl-CoA(4-) in the cytosol. indolepyruvate ferredoxin oxidoreductase (phenylpyvurate) (EC 1.2.7.8), no gene assigned.
- ATP + CoA + phenylacetate ⇌ AMP + phenylacetyl-CoA(4-) + Diphosphate in the cytosol. phenylacetate-CoA ligase (EC 6.2.1.30), no gene assigned.
- 2-Oxoglutarate + L-phenylalanine ⇌ L-glutamate + keto-phenylpyruvate in the cytosol. Phenylalanine Transaminase (EC 2.6.1.1, 2.6.1.42, 2.6.1.5, 2.6.1.57, 2.6.1.58, 2.6.1.9), encoded by ERR1204056.contigs.RAST.CDS.250 or (unknown gene and ERR1204056.contigs.RAST.CDS.2182). Rhea 25155; KEGG R00694; MetaNetX MNXR102631.

Genes: ERR1204056.contigs.RAST.CDS.4015, ERR1204056.contigs.RAST.CDS.251, ERR1204056.contigs.RAST.CDS.4457, ERR1204056.contigs.RAST.CDS.640, ERR1204056.contigs.RAST.CDS.250, ERR1204056.contigs.RAST.CDS.2182, ERR1204056.contigs.RAST.CDS.249, ERR1204056.contigs.RAST.CDS.4445, ERR1204056.contigs.RAST.CDS.366, ERR1204056.contigs.RAST.CDS.1003

Subsystem: Phenylalanine metabolism